Organism: Xenopus tropicalis

Ligands in cell-cell communication lists:
1. kiss1: listed by ConnectomeDB2025; inferred from the human pair; PMID 24900254
2. npff: listed by ConnectomeDB2025; inferred from the human pair; PMID 11024015, 11481330, 12242085, 17011599
3. npvf: listed by ConnectomeDB2025; inferred from the human pair; PMID 11481330
4. prlh: listed by ConnectomeDB2025; inferred from the human pair; PMID 23911743
5. qrfp: listed by ConnectomeDB2025; inferred from the human pair; PMID 23911743

Receptor: npffr1